Ascorbate and aldarate metabolism - Thermoanaerobacterium sp. RBIITD
KEGG pathway thed00053
Organism: Thermoanaerobacterium sp. RBIITD (Prokaryotes > Bacteria > Clostridia > Thermoanaerobacterium)
Projected from a reference pathway through KEGG orthologs, so not all of it need apply to this organism.
Only part of this genome's gene assignments is listed here.
Class: Metabolism > Carbohydrate metabolism

Reactions
- UDP-glucose => UDP-glucuronate. UDP-glucose + H2O + 2 NAD+ <=> UDP-glucuronate + 2 NADH + 2 H+ (R00286, EC 1.1.1.22). Catalysed by UDPglucose 6-dehydrogenase: SAMN05660242_0381.
